A KEGG organism pathway
Organism: Acetoanaerobium sticklandii (Prokaryotes > Bacteria > Clostridia > Acetoanaerobium)
Genes are placed on KEGG's reference pathway by orthology. The organism may not use every step.

## Reactions
* L-Tyrosine <=> 3-(4-Hydroxyphenyl)pyruvate. L-Tyrosine + 2-Oxoglutarate <=> 3-(4-Hydroxyphenyl)pyruvate + L-Glutamate (R00734, EC 2.6.1.1, 2.6.1.9). Catalysed by aspartate aminotransferase: CLOST_0954, CLOST_1222, CLOST_1239; histidinol-phosphate aminotransferase: CLOST_0522; aspartate aminotransferase: yhdR (CLOST_0430).
* Prephenate => 3-(4-Hydroxyphenyl)pyruvate. Prephenate + NAD+ <=> 3-(4-Hydroxyphenyl)pyruvate + CO2 + NADH + H+ (R01728, EC 1.3.1.12). Catalysed by prephenate dehydrogenase: CLOST_0650.

## Compounds on the reference map, across all species
L-Tyrosine; L-Proline; Prephenate; 3-(4-Hydroxyphenyl)pyruvate; Coumermycin A1; Novobiocin; Clorobiocin; 3-Dimethylallyl-4-hydroxyphenylpyruvate; 3-Dimethylallyl-4-hydroxymandelic acid; 3-Dimethylallyl-4-hydroxybenzoate; 3-Dimethylallyl-4-hydroxybenzaldehyde; 3-Dimethylallyl-beta-hydroxy-L-tyrosyl-[pcp]; L-Tyrosyl-[pcp]; beta-Hydroxy-L-tyrosyl-[pcp]; beta-Keto-L-tyrosyl-[pcp]; 2-Hydroxy-beta-keto-L-tyrosyl-[pcp]; 3-Amino-4,7-dihydroxycoumarin; 3-Amino-4,7-dihydroxy-8-chlorocoumarin; L-Prolyl-[pcp]; Chlorobiocic acid; Novclobiocin 105; Novclobiocin 104; Novobiocic acid; Demethyldecarbamoylnovobiocin; Decarbamoylnovobiocin; 3-Methylpyrrole-2,4-dicarboxylic acid; Coumermic acid; Coumermycin D; dTDP-5-dimethyl-L-lyxose; Pyrrole-2-carbonyl-[pcp]; 8-Demethylnovobiocic acid; 5-[[(4,7-Dihydroxy-2-oxo-2H-1-benzopyran-3-yl)amino]carbonyl]-4-methyl-1H-pyrrole-3-carboxylate

This pathway is Novobiocin biosynthesis - Acetoanaerobium sticklandii.
KEGG pathway cst00401
Class: Metabolism > Biosynthesis of other secondary metabolites

## Related pathways
* Arginine and proline metabolism; Phenylalanine, tyrosine and tryptophan biosynthesis; Polyketide sugar unit biosynthesis
